One subsystem of EMBL GEMs Methylomicrobium agile ATCC 35068, a genome-scale metabolic model of Methylomicrobium agile ATCC 35068: 12 reactions and 14 genes.
The model file names no subsystems; reactions are grouped by the subsystem or pathway that their identifiers have in BiGG, VMH, KEGG or MetaCyc, so a group may be only a fragment of its pathway.

- L-Aspartate 4-semialdehyde + NADP+ + Phosphate <=> 4-Phospho-L-aspartate + H+ + NADPH in the cytosol. Aspartate-semialdehyde dehydrogenase (EC 1.2.1.11), encoded by WP_005372921.1.
- L-Aspartate + ATP <=> 4-Phospho-L-aspartate + ADP in the cytosol. Aspartate kinase (EC 2.7.2.4), encoded by WP_005372149.1.
- L-Allo-threonine + NADP+ <=> L-2-Amino-3-oxobutanoate + H+ + NADPH in the cytosol. L-allo-threonine dehydrogenase (EC 1.1.1.381), encoded by WP_005372840.1.
- L-Aspartate 4-semialdehyde + Pyruvate => 2,3-Dihydrodipicolinate + H+ + 2 H2O in the cytosol. Dihydrodipicolinate synthase, encoded by WP_031431660.1.
- 2,3-Dihydrodipicolinate + H+ + NADPH => NADP+ + 2,3,4,5-Tetrahydrodipicolinate in the cytosol. Dihydrodipicolinate reductase (NADPH) (EC 1.3.1.26), encoded by WP_005371976.1 or WP_005373335.1.
- H2O + Succinyl-CoA + 2,3,4,5-Tetrahydrodipicolinate => CoA + N-Succinyl-2-L-amino-6-oxoheptanedioate in the cytosol. Tetrahydrodipicolinate succinylase (EC 2.3.1.117), encoded by WP_005368485.1 or WP_036303844.1.
- 2-Oxoglutarate + N-Succinyl-LL-2,6-diaminoheptanedioate <=> L-Glutamate + N-Succinyl-2-L-amino-6-oxoheptanedioate in the cytosol. Succinyldiaminopimelate transaminase (EC 2.6.1.17), encoded by WP_005368483.1.
- ATP + L-Homoserine => ADP + H+ + O-Phospho-L-homoserine in the cytosol. Homoserine kinase (EC 2.7.1.39), encoded by WP_005372913.1.
- H2O + O-Phospho-L-homoserine => Phosphate + L-Threonine in the cytosol. Threonine synthase (EC 4.2.3.1), encoded by WP_031431047.1.
- H2O + N-Succinyl-LL-2,6-diaminoheptanedioate => LL-2,6-Diaminoheptanedioate + Succinate in the cytosol. Succinyl-diaminopimelate desuccinylase (EC 3.5.1.18), encoded by WP_005368489.1.
- LL-2,6-Diaminoheptanedioate <=> Meso-2,6-Diaminoheptanedioate in the cytosol. Diaminopimelate epimerase (EC 5.1.1.7), encoded by WP_005373852.1.
- Meso-2,6-Diaminoheptanedioate + H+ => CO2 + L-Lysine in the cytosol. Diaminopimelate decarboxylase (EC 4.1.1.20), encoded by WP_005373850.1.

Genes: WP_005372921.1, WP_005372149.1, WP_005372840.1, WP_005373850.1, WP_005373852.1, WP_005371976.1, WP_005373335.1, WP_031431660.1, WP_005372913.1, WP_005368489.1, WP_005368483.1, WP_005368485.1, WP_036303844.1, WP_031431047.1

Subsystem: Threonine and Lysine Metabolism